Organism: Aspergillus thermomutatus. Proteins placed by automatic annotation (unreviewed entries).

Sub-pathway: (R)-lactate from methylglyoxal
Step 2 of 2: hydroxyacylglutathione hydrolase (EC 3.1.2.6). Genes: CDV56_100261 (A0A397GUC5)
  an S-(2-hydroxyacyl)glutathione + H2O = a 2-hydroxy carboxylate + glutathione + H(+) [RHEA:21864]

Pathway: methylglyoxal degradation (secondary metabolite metabolism) in Aspergillus thermomutatus.
